Fatty acid biosynthesis in Mesocricetibacter intestinalis

Class: Lipid metabolism. Proteins placed by automatic annotation (unreviewed entries).

Member: enoyl-[acyl-carrier-protein] reductase (NADH) (EC 1.3.1.9). Genes: EDC45_1657 (A0A4R6VAB3)
  a 2,3-saturated acyl-[ACP] + NAD(+) = a (2E)-enoyl-[ACP] + NADH + H(+) [RHEA:10240]
Member: beta-ketoacyl-[acyl-carrier-protein] synthase III (EC 2.3.1.180). Genes: fabH (EDC45_0128, A0A4R6VKZ7)
  malonyl-[ACP] + acetyl-CoA + H(+) = 3-oxobutanoyl-[ACP] + CO2 + CoA [RHEA:12080]
Member: 3-oxoacyl-[acyl-carrier-protein] reductase (EC 1.1.1.100). Genes: EDC45_0125 (A0A4R6VBB5)
  a (3R)-hydroxyacyl-[ACP] + NADP(+) = a 3-oxoacyl-[ACP] + NADPH + H(+) [RHEA:17397]
Member: beta-ketoacyl-[acyl-carrier-protein] synthase I (EC 2.3.1.41). Genes: EDC45_0403 (A0A4R6VCS3)
  a fatty acyl-[ACP] + malonyl-[ACP] + H(+) = a 3-oxoacyl-[ACP] + holo-[ACP] + CO2 [RHEA:22836]
  (3Z)-decenoyl-[ACP] + malonyl-[ACP] + H(+) = 3-oxo-(5Z)-dodecenoyl-[ACP] + holo-[ACP] + CO2 [RHEA:54940]
Other members. Genes: EDC45_1319 (A0A4R6V894), acpP (EDC45_0124, A0A4R6VC43), EDC45_1316 (A0A4R6VC52), EDC45_1084 (A0A4R6VC71)
